Organism: Fomitopsis schrenkii. Proteins placed by automatic annotation (unreviewed entries).

Other members. Genes: FOMPIDRAFT_94932 (S8DMU2), FOMPIDRAFT_47951 (S8DV44), FOMPIDRAFT_101145 (S8EBD8)

Pathway: L-arabinan degradation (glycan metabolism) in Fomitopsis schrenkii.
